Regulon: OB06G32920 targets
Species: Oryza brachyantha
Database: PlantRegMap
Method: promoter motif matches that lie in conserved elements or pass the FunTFBS conservation filter

Targets with a functional binding site (FunTFBS) (9):
OB02G32870, OB02G43350, OB03G13840, OB05G14680, OB05G23780, OB05G30760, OB09G14570, OB12G11560, OB12G13450

Targets with a motif in a conserved element (87):
EPlOBRG00000002050, OB01G21330, OB01G28160, OB01G28790, OB01G30720, OB01G33160, OB01G35560, OB01G38590, OB01G48370, OB01G48580, OB01G48810, OB02G11210, OB02G13350, OB02G15960, OB02G15970, OB02G17220, OB02G21020, OB02G21360, OB02G24360, OB02G28430, OB02G31530, OB02G38900, OB03G13030, OB03G16980, OB03G18460,
OB03G19610, OB03G23030, OB03G34130, OB03G34420, OB03G35600, OB03G37040, OB03G37140, OB03G38820, OB03G47140, OB03G47290, OB04G17710, OB04G19020, OB04G22670, OB04G22790, OB04G23040, OB04G23050, OB04G23340, OB04G27770, OB04G28250, OB04G30360, OB04G31690, OB05G10570, OB05G22350, OB05G22360, OB05G22700,
OB05G24060, OB05G32670, OB05G34120, OB06G14750, OB06G17350, OB06G19080, OB06G31100, OB06G35770, OB07G10780, OB07G11600, OB07G12460, OB07G26090, OB08G11320, OB08G13660, OB08G15700, OB08G21480, OB08G22970, OB08G25620, OB08G26440, OB09G14840, OB09G14850, OB09G20970, OB10G15670, OB10G17780, OB10G21200,
OB10G21730, OB10G24770, OB11G17080, OB11G20000, OB11G20350, OB11G22080, OB11G26830, OB12G14240, OB12G14620, OB12G14740, OB12G23560, OB12G26060
